mevalonate pathway I

Organism: Amborella trichopoda
Source: AmborellaCyc enzyme list, placed on PMN pathways by enzyme name (computationally predicted pathway/genome database)

Steps:
1. 2 acetyl-CoA <=> acetoacetyl-CoA + coenzyme A (EC 2.3.1.16, 2.3.1.9; ACETYL-COA-ACETYLTRANSFER-RXN)
   enzyme: acetyl-CoA acetyltransferase, encoded by V1.0_SCAFFOLD00061.248
2. acetoacetyl-CoA + H2O + acetyl-CoA => H+ + coenzyme A + (S)-3-hydroxy-3-methylglutaryl-CoA (EC 2.3.3.10; HYDROXYMETHYLGLUTARYL-COA-SYNTHASE-RXN)
   enzyme: hydroxymethyl glutaryl-CoA synthase, encoded by V1.0_SCAFFOLD00069.144
3. 2 H+ + 2 NADPH + (S)-3-hydroxy-3-methylglutaryl-CoA <=> 2 NADP+ + coenzyme A + (R)-mevalonate (EC 1.1.1.34; 1.1.1.34-RXN)
   enzyme: hydroxymethylglutaryl-CoA reductase, encoded by V1.0_SCAFFOLD00022.125
4. (R)-mevalonate + ATP <=> H+ + (R)-5-phosphomevalonate + ADP (EC 2.7.1.36; MEVALONATE-KINASE-RXN)
   enzyme: mevalonate kinase, encoded by V1.0_SCAFFOLD00013.110
5. (R)-5-phosphomevalonate + ATP <=> (R)-mevalonate diphosphate + ADP (EC 2.7.4.2; PHOSPHOMEVALONATE-KINASE-RXN)
   enzyme: phosphomevalonate kinase, encoded by V1.0_SCAFFOLD00045.147
6. (R)-mevalonate diphosphate + ATP => phosphate + CO2 + 3-methylbut-3-en-1-yl diphosphate + ADP (EC 4.1.1.33; DIPHOSPHOMEVALONTE-DECARBOXYLASE-RXN)
   enzyme: diphosphomevalonate decarboxylase, encoded by V1.0_SCAFFOLD00114.16
7. 3-methylbut-3-en-1-yl diphosphate <=> prenyl diphosphate (EC 5.3.3.2; IPPISOM-RXN)
   enzyme: isopentenyl-diphosphate Delta-isomerase, encoded by V1.0_SCAFFOLD00089.110, V1.0_SCAFFOLD00036.84, V1.0_SCAFFOLD00019.58

Genes (9): V1.0_SCAFFOLD00061.248, V1.0_SCAFFOLD00069.144, V1.0_SCAFFOLD00022.125, V1.0_SCAFFOLD00013.110, V1.0_SCAFFOLD00045.147, V1.0_SCAFFOLD00114.16, V1.0_SCAFFOLD00089.110, V1.0_SCAFFOLD00036.84, V1.0_SCAFFOLD00019.58

Identifier: PWY-922
Synonyms: isoprenoid pathway; MVA pathway; isopentenyl diphosphate biosynthesis; dimethylallyl diphosphate biosynthesis
Pathway class: Mevalonate Pathways
Part of: superpathway of geranylgeranyldiphosphate biosynthesis I (via mevalonate)
Linked pathways: 3-methylbut-3-en-1-yl diphosphate -> geranyl diphosphate biosynthesis; acetyl-CoA -> pyruvate decarboxylation to acetyl CoA; prenyl diphosphate -> trans, trans-farnesyl diphosphate biosynthesis; (2E,6E)-farnesyl diphosphate -> superpathway of ergosterol biosynthesis I
Evidence in the reference record: computational

Summary (from the reference record of this pathway):
General Information: The biosynthesis of 3-methylbut-3-en-1-yl diphosphate (IPP) occurs via two distinct routes: the mevalonate pathway I (MVA pathway, this pathway) and the methylerythritol phosphate pathway I (MEP pathway). In the former, IPP is synthesized from the condensation of three acetyl-CoA molecules; General background: The biosynthesis of isopentenyl pyrophosphate (IPP) occurs via two distinct routes: the mevalonate pathway (MVA pathway, this pathway) and the methylerythritol phosphate pathway I (MEP pathway) [PMID 10584331]. In the former, IPP is synthesized from the condensation of three acetyl-CoA molecules; in contrast the MEP pathway occurs via the condensation of pyruvate and D-glyceraldehyde 3-phosphate. For many years, the MVA pathway was considered to be the sole source of IPP in all living organisms, however, several inconsistencies led to the discovery of the MEP pathway in bacteria and plants. In the latter the MVA pathway is located in the cytosol whilst the MEP pathway is found in plastids [PMID 12735695]. In eukaryotic cells, the mevalonate pathway leads to phytosterol biosynthesis (plants), superpathway of ergosterol biosynthesis I and dolichols via the formation of farnesyl diphosphate (FPP). IPP from this pathway is also used to synthesize cytosolic geranylgeranyl diphosphate (GGPP) which is used (along with FPP) for the prenylation of proteins. In plants, the mevalonate pathway is also a source of isoprene units for the biosynthesis of a variety of terpenoids (cytokinins, brassinosteroids, sesquiterpenes, polyprenoids). However, the MVA pathway appears not to function independently from the MEP pathway but rather interacts through metabolic cross-talk [PMID 12736259]. About the pathway: This pathway described as mevalonat pathway displays the enzymatic steps that lead to mevalonate and the further conversion towards dimethylallyl pyrophosphate (DMPP) one of the crucial intermediates that give rise to several terpenoid and plant hormone pathways. Most of the enzymes characterized in Arabidopsis thaliana from this pathway have been demonstrated to be fully functional, largely through functional complementation of bacterial and yeast mutant strains. The first enzyme of the pathway, i.e. acetoacetyl (AcAc)-CoA thiolase (AACT; EC 2.3.1.9) that catalyzes the condensation of two acetyl-CoA to form acetoacetyl-CoA has not yet been identified in Arabidopsis. The following enzyme hydroxymethylglutaryl-CoA synthase (HMGS) catalyzes the formation of the thermodynamically favourable aldol condensation of one molecule of AcAc-CoA with acetyl-CoA to form one molecule of S-HMG-CoA [PMID 8566777]. The proposal that the conversion from acetyl-CoA to hydroxymethylglutaryl-CoA comprising two enzymatic steps is carried out by a single enzyme [PMID 1685759] [PMID 8123686] was not confirmed as the yeast mutant deficient in acetoacetyl-CoA thiolase could not be functionally complemented. The isolation and characterization of hydroxymethylglutaryl-CoA synthase from Brassica juncea indicates that those conversions are conducted by two independent proteins [PMID 15233626]. The last enzymatic step to form mevalonate is accomplished by hydroxymethylglutaryl-CoA (HMG-CoA) reductase, which are encoded in Arabidopsis by two genes HMG1 and HMG2 from which HMG1 forms two isoforms, HMGR1S and HMGR1L [PMID 10333388]. The enzyme is located within the Endoplasmatic Reticulum (ER) but has also been found within new and so far unidentified vesicular structures in the cytoplasm and within the vacuole of differentiated cotyledon cells [PMID 15618432]. The remaining steps towards DMPP comprise two phosphorylation steps to convert mevalonate to mevalonate-5-diphosphate [PMID 7958957] [PMID 10794536]. Following the ATP-dependent decarboxylation of mevalonate-5-diphosphate to generate isopentenyl-pyrophosphate (IPP) [PMID 10344201] the final enzyme of the pathway, isopentenyl-diphosphate delta-isomerase encoded by two genes (IPP1, IPP2) forms dimethylallyl pyrophosphate (DMPP) [PMID 9484444].
